Phytic acid biosynthesis (lipid-independent)

Organism: Musa acuminata
Source: Plant Reactome R-MAC-1119434; GO: obsolete myo-inositol hexakisphosphate biosynthetic process, lipid-independent (GO:0033548)

Inferred computationally, by protein orthology, from the curated rice pathway; names of forms and residue numbers follow that pathway's proteins.

Part of: Phytic acid biosynthesis

Steps, following the curated links (steps without a link are placed after those that make their inputs):

Step 1: Conversion of InsP3 into InsP4
I(3,4,6)P3 + ATP → I(3,4,5,6)P4 + ADP
Compartment: cytosol
Enzyme or catalyst: ITPK, inositol-1,3,4-trisphosphate 5-kinase activity (EC 2.7.1.159)
Where:
  I(3,4,6)P3 = 1D-myo-inositol 3,4,6-trisphosphate
  I(3,4,5,6)P4 = 1D-myo-inositol 3,4,5,6-tetrakisphosphate(8-)
  ITPK = any of Homologues of ITPK1, Homologues of ITPK5, Ma11_g17760
  Homologues of ITPK1 = any of Ma03_g27370, Ma03_g16100
  Homologues of ITPK5 = any of Ma07_g06870, Ma02_g14010, Ma04_g17550
Followed by: step 2

Step 2: Conversion of InsP4 into InsP5
I(3,4,5,6)P4 + ATP → I(1,3,4,5,6)P5 + ADP
Compartment: cytosol
Enzyme or catalyst: ITPK, inositol-3,4,5,6-tetrakisphosphate 1-kinase activity (EC 2.7.1.134)
Where:
  I(1,3,4,5,6)P5 = myo-inositol 1,3,4,5,6-pentakisphosphate(10-)
Followed by: step 3

Step 3: Conversion of InsP5 to phytate
I(1,3,4,5,6)P5 + ATP → IP6 + ADP
Compartment: cytosol
Enzyme or catalyst: Ma11_g09270, inositol-1,2,3,4,6-pentakisphosphate 5-kinase activity (EC 2.7.1.140)
Where:
  IP6 = myo-inositol hexakisphosphate(12-)

Step 4: Conversion of Glu-6P into Inositol-3P
Glc6P → I3P
Compartment: cytosol
Enzyme or catalyst: Homologues of MIPS1, inositol-3-phosphate synthase activity (EC 5.5.1.4)
Where:
  Glc6P = D-glucopyranose 6-phosphate
  I3P = 1D-myo-inositol 3-phosphate
  Homologues of MIPS1 = any of Ma08_g17270, Ma01_g14940, Ma05_g16190

Step 5: Conversion of Inositol-3P into Myo-Inositol
I3P + H2O → Ins + Pi
Compartment: cytosol
Enzyme or catalyst: Ma06_g01850, inositol monophosphate 1-phosphatase activity (EC 3.1.3.25)
Where:
  Ins = myo-inositol

Participating genes (11): Ma01_g14940, Ma02_g14010, Ma03_g16100, Ma03_g27370, Ma04_g17550, Ma05_g16190, Ma06_g01850, Ma07_g06870, Ma08_g17270, Ma11_g09270, Ma11_g17760